Organism: Vitis vinifera
Source: PlantRegMap (part 5 of 6)
Method: promoter scan with the factor's binding motif, no further support

Genes with the motif in their promoter, continued:
GSVIVG01026959001, GSVIVG01026961001, GSVIVG01026964001, GSVIVG01026965001, GSVIVG01026967001, GSVIVG01026969001, GSVIVG01026970001, GSVIVG01026971001, GSVIVG01026974001, GSVIVG01026975001, GSVIVG01026976001, GSVIVG01026977001, GSVIVG01026980001, GSVIVG01026981001, GSVIVG01026985001, GSVIVG01026989001, GSVIVG01026990001, GSVIVG01026991001, GSVIVG01026993001, GSVIVG01026998001, GSVIVG01026999001, GSVIVG01027000001, GSVIVG01027003001, GSVIVG01027006001, GSVIVG01027009001,
GSVIVG01027014001, GSVIVG01027016001, GSVIVG01027019001, GSVIVG01027020001, GSVIVG01027024001, GSVIVG01027030001, GSVIVG01027031001, GSVIVG01027035001, GSVIVG01027049001, GSVIVG01027050001, GSVIVG01027052001, GSVIVG01027054001, GSVIVG01027058001, GSVIVG01027059001, GSVIVG01027060001, GSVIVG01027061001, GSVIVG01027063001, GSVIVG01027064001, GSVIVG01027065001, GSVIVG01027068001, GSVIVG01027071001, GSVIVG01027072001, GSVIVG01027074001, GSVIVG01027075001, GSVIVG01027083001,
GSVIVG01027084001, GSVIVG01027087001, GSVIVG01027088001, GSVIVG01027093001, GSVIVG01027099001, GSVIVG01027100001, GSVIVG01027115001, GSVIVG01027119001, GSVIVG01027120001, GSVIVG01027122001, GSVIVG01027123001, GSVIVG01027128001, GSVIVG01027131001, GSVIVG01027138001, GSVIVG01027144001, GSVIVG01027147001, GSVIVG01027149001, GSVIVG01027151001, GSVIVG01027152001, GSVIVG01027154001, GSVIVG01027155001, GSVIVG01027162001, GSVIVG01027164001, GSVIVG01027166001, GSVIVG01027169001,
GSVIVG01027175001, GSVIVG01027176001, GSVIVG01027179001, GSVIVG01027180001, GSVIVG01027182001, GSVIVG01027183001, GSVIVG01027184001, GSVIVG01027187001, GSVIVG01027189001, GSVIVG01027197001, GSVIVG01027201001, GSVIVG01027207001, GSVIVG01027209001, GSVIVG01027210001, GSVIVG01027215001, GSVIVG01027217001, GSVIVG01027218001, GSVIVG01027242001, GSVIVG01027253001, GSVIVG01027269001, GSVIVG01027297001, GSVIVG01027304001, GSVIVG01027307001, GSVIVG01027318001, GSVIVG01027319001,
GSVIVG01027320001, GSVIVG01027324001, GSVIVG01027327001, GSVIVG01027345001, GSVIVG01027347001, GSVIVG01027348001, GSVIVG01027355001, GSVIVG01027356001, GSVIVG01027359001, GSVIVG01027368001, GSVIVG01027372001, GSVIVG01027380001, GSVIVG01027381001, GSVIVG01027409001, GSVIVG01027410001, GSVIVG01027413001, GSVIVG01027424001, GSVIVG01027425001, GSVIVG01027429001, GSVIVG01027430001, GSVIVG01027431001, GSVIVG01027434001, GSVIVG01027437001, GSVIVG01027438001, GSVIVG01027439001,
GSVIVG01027442001, GSVIVG01027443001, GSVIVG01027446001, GSVIVG01027447001, GSVIVG01027448001, GSVIVG01027449001, GSVIVG01027458001, GSVIVG01027459001, GSVIVG01027460001, GSVIVG01027462001, GSVIVG01027463001, GSVIVG01027465001, GSVIVG01027467001, GSVIVG01027470001, GSVIVG01027476001, GSVIVG01027477001, GSVIVG01027484001, GSVIVG01027485001, GSVIVG01027486001, GSVIVG01027487001, GSVIVG01027489001, GSVIVG01027497001, GSVIVG01027502001, GSVIVG01027506001, GSVIVG01027508001,
GSVIVG01027509001, GSVIVG01027511001, GSVIVG01027512001, GSVIVG01027513001, GSVIVG01027515001, GSVIVG01027519001, GSVIVG01027520001, GSVIVG01027521001, GSVIVG01027527001, GSVIVG01027528001, GSVIVG01027532001, GSVIVG01027535001, GSVIVG01027538001, GSVIVG01027543001, GSVIVG01027546001, GSVIVG01027550001, GSVIVG01027552001, GSVIVG01027558001, GSVIVG01027563001, GSVIVG01027564001, GSVIVG01027568001, GSVIVG01027572001, GSVIVG01027574001, GSVIVG01027576001, GSVIVG01027577001,
GSVIVG01027578001, GSVIVG01027579001, GSVIVG01027580001, GSVIVG01027581001, GSVIVG01027582001, GSVIVG01027587001, GSVIVG01027597001, GSVIVG01027600001, GSVIVG01027601001, GSVIVG01027603001, GSVIVG01027604001, GSVIVG01027606001, GSVIVG01027611001, GSVIVG01027612001, GSVIVG01027613001, GSVIVG01027618001, GSVIVG01027619001, GSVIVG01027625001, GSVIVG01027629001, GSVIVG01027630001, GSVIVG01027631001, GSVIVG01027642001, GSVIVG01027645001, GSVIVG01027646001, GSVIVG01027648001,
GSVIVG01027649001, GSVIVG01027652001, GSVIVG01027653001, GSVIVG01027660001, GSVIVG01027667001, GSVIVG01027670001, GSVIVG01027673001, GSVIVG01027676001, GSVIVG01027678001, GSVIVG01027680001, GSVIVG01027694001, GSVIVG01027696001, GSVIVG01027705001, GSVIVG01027710001, GSVIVG01027718001, GSVIVG01027719001, GSVIVG01027723001, GSVIVG01027725001, GSVIVG01027729001, GSVIVG01027742001, GSVIVG01027743001, GSVIVG01027744001, GSVIVG01027754001, GSVIVG01027757001, GSVIVG01027761001,
GSVIVG01027763001, GSVIVG01027769001, GSVIVG01027784001, GSVIVG01027787001, GSVIVG01027796001, GSVIVG01027800001, GSVIVG01027801001, GSVIVG01027807001, GSVIVG01027808001, GSVIVG01027811001, GSVIVG01027815001, GSVIVG01027820001, GSVIVG01027823001, GSVIVG01027827001, GSVIVG01027829001, GSVIVG01027832001, GSVIVG01027833001, GSVIVG01027835001, GSVIVG01027840001, GSVIVG01027855001, GSVIVG01027857001, GSVIVG01027862001, GSVIVG01027863001, GSVIVG01027865001, GSVIVG01027878001,
GSVIVG01027881001, GSVIVG01027882001, GSVIVG01027886001, GSVIVG01027890001, GSVIVG01027891001, GSVIVG01027898001, GSVIVG01027899001, GSVIVG01027900001, GSVIVG01027901001, GSVIVG01027902001, GSVIVG01027903001, GSVIVG01027904001, GSVIVG01027909001, GSVIVG01027912001, GSVIVG01027916001, GSVIVG01027919001, GSVIVG01027921001, GSVIVG01027922001, GSVIVG01027930001, GSVIVG01027934001, GSVIVG01027937001, GSVIVG01027940001, GSVIVG01027941001, GSVIVG01027942001, GSVIVG01027946001,
GSVIVG01027950001, GSVIVG01027952001, GSVIVG01027958001, GSVIVG01027966001, GSVIVG01027969001, GSVIVG01027973001, GSVIVG01027978001, GSVIVG01027981001, GSVIVG01027984001, GSVIVG01027985001, GSVIVG01027987001, GSVIVG01027990001, GSVIVG01027997001, GSVIVG01028002001, GSVIVG01028005001, GSVIVG01028006001, GSVIVG01028011001, GSVIVG01028012001, GSVIVG01028022001, GSVIVG01028024001, GSVIVG01028027001, GSVIVG01028030001, GSVIVG01028038001, GSVIVG01028043001, GSVIVG01028045001,
GSVIVG01028046001, GSVIVG01028050001, GSVIVG01028051001, GSVIVG01028052001, GSVIVG01028053001, GSVIVG01028055001, GSVIVG01028057001, GSVIVG01028059001, GSVIVG01028061001, GSVIVG01028062001, GSVIVG01028064001, GSVIVG01028065001, GSVIVG01028067001, GSVIVG01028068001, GSVIVG01028069001, GSVIVG01028070001, GSVIVG01028077001, GSVIVG01028079001, GSVIVG01028082001, GSVIVG01028087001, GSVIVG01028091001, GSVIVG01028094001, GSVIVG01028095001, GSVIVG01028099001, GSVIVG01028103001,
GSVIVG01028104001, GSVIVG01028107001, GSVIVG01028109001, GSVIVG01028110001, GSVIVG01028113001, GSVIVG01028116001, GSVIVG01028117001, GSVIVG01028121001, GSVIVG01028123001, GSVIVG01028129001, GSVIVG01028133001, GSVIVG01028143001, GSVIVG01028147001, GSVIVG01028153001, GSVIVG01028155001, GSVIVG01028157001, GSVIVG01028160001, GSVIVG01028169001, GSVIVG01028186001, GSVIVG01028197001, GSVIVG01028198001, GSVIVG01028199001, GSVIVG01028202001, GSVIVG01028207001, GSVIVG01028208001,
GSVIVG01028212001, GSVIVG01028213001, GSVIVG01028221001, GSVIVG01028222001, GSVIVG01028224001, GSVIVG01028230001, GSVIVG01028233001, GSVIVG01028234001, GSVIVG01028235001, GSVIVG01028242001, GSVIVG01028243001, GSVIVG01028244001, GSVIVG01028246001, GSVIVG01028248001, GSVIVG01028251001, GSVIVG01028252001, GSVIVG01028260001, GSVIVG01028262001, GSVIVG01028263001, GSVIVG01028267001, GSVIVG01028270001, GSVIVG01028271001, GSVIVG01028272001, GSVIVG01028283001, GSVIVG01028287001,
GSVIVG01028288001, GSVIVG01028294001, GSVIVG01028295001, GSVIVG01028296001, GSVIVG01028297001, GSVIVG01028303001, GSVIVG01028304001, GSVIVG01028306001, GSVIVG01028309001, GSVIVG01028312001, GSVIVG01028320001, GSVIVG01028321001, GSVIVG01028323001, GSVIVG01028324001, GSVIVG01028326001, GSVIVG01028328001, GSVIVG01028332001, GSVIVG01028342001, GSVIVG01028343001, GSVIVG01028344001, GSVIVG01028345001, GSVIVG01028346001, GSVIVG01028348001, GSVIVG01028350001, GSVIVG01028351001,
GSVIVG01028352001, GSVIVG01028354001, GSVIVG01028356001, GSVIVG01028361001, GSVIVG01028363001, GSVIVG01028370001, GSVIVG01028371001, GSVIVG01028373001, GSVIVG01028375001, GSVIVG01028386001, GSVIVG01028389001, GSVIVG01028391001, GSVIVG01028396001, GSVIVG01028398001, GSVIVG01028400001, GSVIVG01028404001, GSVIVG01028406001, GSVIVG01028407001, GSVIVG01028410001, GSVIVG01028411001, GSVIVG01028412001, GSVIVG01028413001, GSVIVG01028416001, GSVIVG01028421001, GSVIVG01028424001,
GSVIVG01028429001, GSVIVG01028432001, GSVIVG01028433001, GSVIVG01028434001, GSVIVG01028438001, GSVIVG01028439001, GSVIVG01028440001, GSVIVG01028446001, GSVIVG01028450001, GSVIVG01028451001, GSVIVG01028454001, GSVIVG01028455001, GSVIVG01028456001, GSVIVG01028462001, GSVIVG01028466001, GSVIVG01028471001, GSVIVG01028474001, GSVIVG01028477001, GSVIVG01028481001, GSVIVG01028489001, GSVIVG01028491001, GSVIVG01028495001, GSVIVG01028496001, GSVIVG01028519001, GSVIVG01028534001,
GSVIVG01028540001, GSVIVG01028542001, GSVIVG01028547001, GSVIVG01028548001, GSVIVG01028554001, GSVIVG01028555001, GSVIVG01028556001, GSVIVG01028558001, GSVIVG01028566001, GSVIVG01028583001, GSVIVG01028597001, GSVIVG01028598001, GSVIVG01028619001, GSVIVG01028621001, GSVIVG01028623001, GSVIVG01028624001, GSVIVG01028626001, GSVIVG01028629001, GSVIVG01028632001, GSVIVG01028637001, GSVIVG01028640001, GSVIVG01028641001, GSVIVG01028644001, GSVIVG01028646001, GSVIVG01028654001,
GSVIVG01028660001, GSVIVG01028661001, GSVIVG01028662001, GSVIVG01028671001, GSVIVG01028672001, GSVIVG01028677001, GSVIVG01028680001, GSVIVG01028685001, GSVIVG01028686001, GSVIVG01028692001, GSVIVG01028693001, GSVIVG01028700001, GSVIVG01028702001, GSVIVG01028703001, GSVIVG01028706001, GSVIVG01028709001, GSVIVG01028712001, GSVIVG01028713001, GSVIVG01028716001, GSVIVG01028718001, GSVIVG01028719001, GSVIVG01028720001, GSVIVG01028721001, GSVIVG01028724001, GSVIVG01028728001,
GSVIVG01028731001, GSVIVG01028734001, GSVIVG01028736001, GSVIVG01028738001, GSVIVG01028739001, GSVIVG01028741001, GSVIVG01028749001, GSVIVG01028752001, GSVIVG01028755001, GSVIVG01028763001, GSVIVG01028783001, GSVIVG01028790001, GSVIVG01028802001, GSVIVG01028811001, GSVIVG01028814001, GSVIVG01028816001, GSVIVG01028824001, GSVIVG01028825001, GSVIVG01028836001, GSVIVG01028849001, GSVIVG01028851001, GSVIVG01028852001, GSVIVG01028857001, GSVIVG01028864001, GSVIVG01028870001,
GSVIVG01028874001, GSVIVG01028876001, GSVIVG01028877001, GSVIVG01028887001, GSVIVG01028889001, GSVIVG01028893001, GSVIVG01028895001, GSVIVG01028896001, GSVIVG01028899001, GSVIVG01028904001, GSVIVG01028905001, GSVIVG01028906001, GSVIVG01028908001, GSVIVG01028915001, GSVIVG01028916001, GSVIVG01028917001, GSVIVG01028918001, GSVIVG01028922001, GSVIVG01028923001, GSVIVG01028929001, GSVIVG01028930001, GSVIVG01028932001, GSVIVG01028934001, GSVIVG01028961001, GSVIVG01028963001,
GSVIVG01028964001, GSVIVG01028965001, GSVIVG01028968001, GSVIVG01028970001, GSVIVG01028972001, GSVIVG01028973001, GSVIVG01028975001, GSVIVG01028976001, GSVIVG01028977001, GSVIVG01028979001, GSVIVG01028981001, GSVIVG01028983001, GSVIVG01028984001, GSVIVG01028987001, GSVIVG01028992001, GSVIVG01029014001, GSVIVG01029023001, GSVIVG01029024001, GSVIVG01029025001, GSVIVG01029032001, GSVIVG01029033001, GSVIVG01029035001, GSVIVG01029036001, GSVIVG01029038001, GSVIVG01029041001,
GSVIVG01029044001, GSVIVG01029050001, GSVIVG01029053001, GSVIVG01029055001, GSVIVG01029057001, GSVIVG01029065001, GSVIVG01029079001, GSVIVG01029081001, GSVIVG01029082001, GSVIVG01029086001, GSVIVG01029088001, GSVIVG01029089001, GSVIVG01029097001, GSVIVG01029101001, GSVIVG01029110001, GSVIVG01029120001, GSVIVG01029126001, GSVIVG01029136001, GSVIVG01029142001, GSVIVG01029145001, GSVIVG01029149001, GSVIVG01029150001, GSVIVG01029151001, GSVIVG01029154001, GSVIVG01029158001,
GSVIVG01029162001, GSVIVG01029164001, GSVIVG01029167001, GSVIVG01029169001, GSVIVG01029170001, GSVIVG01029174001, GSVIVG01029178001, GSVIVG01029179001, GSVIVG01029182001, GSVIVG01029183001, GSVIVG01029188001, GSVIVG01029193001, GSVIVG01029194001, GSVIVG01029199001, GSVIVG01029203001, GSVIVG01029206001, GSVIVG01029211001, GSVIVG01029217001, GSVIVG01029219001, GSVIVG01029220001, GSVIVG01029223001, GSVIVG01029226001, GSVIVG01029227001, GSVIVG01029228001, GSVIVG01029230001,
GSVIVG01029237001, GSVIVG01029239001, GSVIVG01029243001, GSVIVG01029248001, GSVIVG01029250001, GSVIVG01029251001, GSVIVG01029254001, GSVIVG01029255001, GSVIVG01029257001, GSVIVG01029261001, GSVIVG01029263001, GSVIVG01029265001, GSVIVG01029266001, GSVIVG01029274001, GSVIVG01029276001, GSVIVG01029281001, GSVIVG01029282001, GSVIVG01029283001, GSVIVG01029286001, GSVIVG01029288001, GSVIVG01029293001, GSVIVG01029294001, GSVIVG01029296001, GSVIVG01029300001, GSVIVG01029301001,
GSVIVG01029304001, GSVIVG01029307001, GSVIVG01029310001, GSVIVG01029313001, GSVIVG01029316001, GSVIVG01029317001, GSVIVG01029331001, GSVIVG01029332001, GSVIVG01029333001, GSVIVG01029341001, GSVIVG01029347001, GSVIVG01029355001, GSVIVG01029365001, GSVIVG01029368001, GSVIVG01029372001, GSVIVG01029374001, GSVIVG01029375001, GSVIVG01029380001, GSVIVG01029382001, GSVIVG01029383001, GSVIVG01029388001, GSVIVG01029389001, GSVIVG01029392001, GSVIVG01029394001, GSVIVG01029397001,
GSVIVG01029404001, GSVIVG01029411001, GSVIVG01029415001, GSVIVG01029417001, GSVIVG01029421001, GSVIVG01029422001, GSVIVG01029429001, GSVIVG01029431001, GSVIVG01029438001, GSVIVG01029440001, GSVIVG01029441001, GSVIVG01029444001, GSVIVG01029447001, GSVIVG01029452001, GSVIVG01029455001, GSVIVG01029456001, GSVIVG01029461001, GSVIVG01029462001, GSVIVG01029467001, GSVIVG01029468001, GSVIVG01029475001, GSVIVG01029476001, GSVIVG01029483001, GSVIVG01029484001, GSVIVG01029485001,
GSVIVG01029488001, GSVIVG01029499001, GSVIVG01029502001, GSVIVG01029508001, GSVIVG01029509001, GSVIVG01029518001, GSVIVG01029519001, GSVIVG01029528001, GSVIVG01029530001, GSVIVG01029531001, GSVIVG01029533001, GSVIVG01029534001, GSVIVG01029541001, GSVIVG01029542001, GSVIVG01029544001, GSVIVG01029545001, GSVIVG01029551001, GSVIVG01029553001, GSVIVG01029559001, GSVIVG01029563001, GSVIVG01029564001, GSVIVG01029566001, GSVIVG01029570001, GSVIVG01029571001, GSVIVG01029587001,
GSVIVG01029593001, GSVIVG01029601001, GSVIVG01029603001, GSVIVG01029613001, GSVIVG01029623001, GSVIVG01029626001, GSVIVG01029639001, GSVIVG01029640001, GSVIVG01029653001, GSVIVG01029689001, GSVIVG01029690001, GSVIVG01029694001, GSVIVG01029697001, GSVIVG01029699001, GSVIVG01029701001, GSVIVG01029706001, GSVIVG01029707001, GSVIVG01029708001, GSVIVG01029712001, GSVIVG01029716001, GSVIVG01029718001, GSVIVG01029722001, GSVIVG01029729001, GSVIVG01029731001, GSVIVG01029732001,
GSVIVG01029733001, GSVIVG01029735001, GSVIVG01029736001, GSVIVG01029743001, GSVIVG01029745001, GSVIVG01029746001, GSVIVG01029767001, GSVIVG01029772001, GSVIVG01029788001, GSVIVG01029789001, GSVIVG01029798001, GSVIVG01029802001, GSVIVG01029813001, GSVIVG01029816001, GSVIVG01029824001, GSVIVG01029826001, GSVIVG01029827001, GSVIVG01029832001, GSVIVG01029835001, GSVIVG01029840001, GSVIVG01029844001, GSVIVG01029846001, GSVIVG01029847001, GSVIVG01029848001, GSVIVG01029849001,
GSVIVG01029853001, GSVIVG01029859001, GSVIVG01029860001, GSVIVG01029861001, GSVIVG01029862001, GSVIVG01029873001, GSVIVG01029874001, GSVIVG01029878001, GSVIVG01029879001, GSVIVG01029880001, GSVIVG01029882001, GSVIVG01029893001, GSVIVG01029894001, GSVIVG01029896001, GSVIVG01029897001, GSVIVG01029902001, GSVIVG01029904001, GSVIVG01029905001, GSVIVG01029909001, GSVIVG01029912001, GSVIVG01029913001, GSVIVG01029918001, GSVIVG01029920001, GSVIVG01029925001, GSVIVG01029926001,
GSVIVG01029927001, GSVIVG01029936001, GSVIVG01029938001, GSVIVG01029941001, GSVIVG01029943001, GSVIVG01029946001, GSVIVG01029949001, GSVIVG01029950001, GSVIVG01029951001, GSVIVG01029954001, GSVIVG01029957001, GSVIVG01029958001, GSVIVG01029963001, GSVIVG01029967001, GSVIVG01029969001, GSVIVG01029973001, GSVIVG01029974001, GSVIVG01029979001, GSVIVG01029981001, GSVIVG01029984001, GSVIVG01029985001, GSVIVG01029989001, GSVIVG01029990001, GSVIVG01030007001, GSVIVG01030008001,
GSVIVG01030009001, GSVIVG01030015001, GSVIVG01030016001, GSVIVG01030028001, GSVIVG01030033001, GSVIVG01030034001, GSVIVG01030040001, GSVIVG01030041001, GSVIVG01030042001, GSVIVG01030048001, GSVIVG01030052001, GSVIVG01030055001, GSVIVG01030057001, GSVIVG01030060001, GSVIVG01030063001, GSVIVG01030065001, GSVIVG01030075001, GSVIVG01030078001, GSVIVG01030080001, GSVIVG01030081001, GSVIVG01030083001, GSVIVG01030091001, GSVIVG01030092001, GSVIVG01030094001, GSVIVG01030095001,
GSVIVG01030098001, GSVIVG01030099001, GSVIVG01030104001, GSVIVG01030107001, GSVIVG01030112001, GSVIVG01030113001, GSVIVG01030119001, GSVIVG01030120001, GSVIVG01030121001, GSVIVG01030122001, GSVIVG01030125001, GSVIVG01030127001, GSVIVG01030128001, GSVIVG01030129001, GSVIVG01030132001, GSVIVG01030133001, GSVIVG01030140001, GSVIVG01030141001, GSVIVG01030143001, GSVIVG01030146001, GSVIVG01030147001, GSVIVG01030149001, GSVIVG01030151001, GSVIVG01030156001, GSVIVG01030161001,
GSVIVG01030164001, GSVIVG01030167001, GSVIVG01030183001, GSVIVG01030185001, GSVIVG01030191001, GSVIVG01030194001, GSVIVG01030196001, GSVIVG01030204001, GSVIVG01030206001, GSVIVG01030207001, GSVIVG01030208001, GSVIVG01030218001, GSVIVG01030222001, GSVIVG01030223001, GSVIVG01030227001, GSVIVG01030230001, GSVIVG01030232001, GSVIVG01030233001, GSVIVG01030240001, GSVIVG01030245001, GSVIVG01030246001, GSVIVG01030248001, GSVIVG01030250001, GSVIVG01030251001, GSVIVG01030265001,
GSVIVG01030268001, GSVIVG01030269001, GSVIVG01030278001, GSVIVG01030282001, GSVIVG01030286001, GSVIVG01030288001, GSVIVG01030290001, GSVIVG01030298001, GSVIVG01030300001, GSVIVG01030308001, GSVIVG01030309001, GSVIVG01030311001, GSVIVG01030314001, GSVIVG01030320001, GSVIVG01030322001, GSVIVG01030325001, GSVIVG01030333001, GSVIVG01030335001, GSVIVG01030365001, GSVIVG01030366001, GSVIVG01030370001, GSVIVG01030371001, GSVIVG01030373001, GSVIVG01030378001, GSVIVG01030390001,
GSVIVG01030398001, GSVIVG01030413001, GSVIVG01030419001, GSVIVG01030420001, GSVIVG01030428001, GSVIVG01030433001, GSVIVG01030434001, GSVIVG01030436001, GSVIVG01030440001, GSVIVG01030441001, GSVIVG01030442001, GSVIVG01030449001, GSVIVG01030453001, GSVIVG01030459001, GSVIVG01030462001, GSVIVG01030472001, GSVIVG01030482001, GSVIVG01030483001, GSVIVG01030484001, GSVIVG01030485001, GSVIVG01030486001, GSVIVG01030487001, GSVIVG01030488001, GSVIVG01030490001, GSVIVG01030494001,
GSVIVG01030503001, GSVIVG01030507001, GSVIVG01030508001, GSVIVG01030514001, GSVIVG01030515001, GSVIVG01030516001, GSVIVG01030523001, GSVIVG01030525001, GSVIVG01030530001, GSVIVG01030532001, GSVIVG01030535001, GSVIVG01030537001, GSVIVG01030539001, GSVIVG01030549001, GSVIVG01030550001, GSVIVG01030562001, GSVIVG01030565001, GSVIVG01030568001, GSVIVG01030570001, GSVIVG01030573001, GSVIVG01030577001, GSVIVG01030578001, GSVIVG01030579001, GSVIVG01030580001, GSVIVG01030588001,
GSVIVG01030589001, GSVIVG01030595001, GSVIVG01030600001, GSVIVG01030603001, GSVIVG01030605001, GSVIVG01030608001, GSVIVG01030613001, GSVIVG01030614001, GSVIVG01030622001, GSVIVG01030624001, GSVIVG01030625001, GSVIVG01030628001, GSVIVG01030630001, GSVIVG01030631001, GSVIVG01030638001, GSVIVG01030640001, GSVIVG01030648001, GSVIVG01030649001, GSVIVG01030651001, GSVIVG01030655001, GSVIVG01030661001, GSVIVG01030662001, GSVIVG01030666001, GSVIVG01030667001, GSVIVG01030674001,
GSVIVG01030680001, GSVIVG01030687001, GSVIVG01030692001, GSVIVG01030694001, GSVIVG01030697001, GSVIVG01030703001, GSVIVG01030708001, GSVIVG01030716001, GSVIVG01030737001, GSVIVG01030755001, GSVIVG01030760001, GSVIVG01030762001, GSVIVG01030767001, GSVIVG01030770001, GSVIVG01030771001, GSVIVG01030780001, GSVIVG01030782001, GSVIVG01030786001, GSVIVG01030793001, GSVIVG01030794001, GSVIVG01030804001, GSVIVG01030813001, GSVIVG01030822001, GSVIVG01030830001, GSVIVG01030833001,
GSVIVG01030836001, GSVIVG01030838001, GSVIVG01030840001, GSVIVG01030842001, GSVIVG01030843001, GSVIVG01030855001, GSVIVG01030857001, GSVIVG01030862001, GSVIVG01030864001, GSVIVG01030866001, GSVIVG01030867001, GSVIVG01030871001, GSVIVG01030877001, GSVIVG01030880001, GSVIVG01030883001, GSVIVG01030884001, GSVIVG01030885001, GSVIVG01030886001, GSVIVG01030894001, GSVIVG01030896001, GSVIVG01030898001, GSVIVG01030902001, GSVIVG01030910001, GSVIVG01030914001, GSVIVG01030916001,
GSVIVG01030920001, GSVIVG01030921001, GSVIVG01030926001, GSVIVG01030931001, GSVIVG01030936001, GSVIVG01030941001, GSVIVG01030942001, GSVIVG01030950001, GSVIVG01030951001, GSVIVG01030964001, GSVIVG01030967001, GSVIVG01030973001, GSVIVG01030974001, GSVIVG01030976001, GSVIVG01030984001, GSVIVG01030987001, GSVIVG01030992001, GSVIVG01030994001, GSVIVG01031001001, GSVIVG01031005001, GSVIVG01031007001, GSVIVG01031009001, GSVIVG01031010001, GSVIVG01031019001, GSVIVG01031025001,
GSVIVG01031028001, GSVIVG01031031001, GSVIVG01031035001, GSVIVG01031037001, GSVIVG01031038001, GSVIVG01031042001, GSVIVG01031043001, GSVIVG01031048001, GSVIVG01031056001, GSVIVG01031063001, GSVIVG01031064001, GSVIVG01031076001, GSVIVG01031077001, GSVIVG01031081001, GSVIVG01031086001, GSVIVG01031089001, GSVIVG01031090001, GSVIVG01031092001, GSVIVG01031096001, GSVIVG01031103001, GSVIVG01031110001, GSVIVG01031112001, GSVIVG01031114001, GSVIVG01031118001, GSVIVG01031119001,
GSVIVG01031130001, GSVIVG01031134001, GSVIVG01031135001, GSVIVG01031137001, GSVIVG01031141001, GSVIVG01031142001, GSVIVG01031143001, GSVIVG01031144001, GSVIVG01031145001, GSVIVG01031146001, GSVIVG01031147001, GSVIVG01031155001, GSVIVG01031159001, GSVIVG01031160001, GSVIVG01031165001, GSVIVG01031167001, GSVIVG01031179001, GSVIVG01031180001, GSVIVG01031181001, GSVIVG01031184001, GSVIVG01031185001, GSVIVG01031186001, GSVIVG01031187001, GSVIVG01031188001, GSVIVG01031192001,
GSVIVG01031197001, GSVIVG01031200001, GSVIVG01031201001, GSVIVG01031202001, GSVIVG01031203001, GSVIVG01031205001, GSVIVG01031207001, GSVIVG01031210001, GSVIVG01031214001, GSVIVG01031216001, GSVIVG01031218001, GSVIVG01031219001, GSVIVG01031222001, GSVIVG01031234001, GSVIVG01031236001, GSVIVG01031240001, GSVIVG01031244001, GSVIVG01031245001, GSVIVG01031246001, GSVIVG01031248001, GSVIVG01031249001, GSVIVG01031252001, GSVIVG01031256001, GSVIVG01031258001, GSVIVG01031260001,
GSVIVG01031267001, GSVIVG01031268001, GSVIVG01031272001, GSVIVG01031274001, GSVIVG01031279001, GSVIVG01031280001, GSVIVG01031287001, GSVIVG01031289001, GSVIVG01031290001, GSVIVG01031293001, GSVIVG01031297001, GSVIVG01031298001, GSVIVG01031311001, GSVIVG01031317001, GSVIVG01031319001, GSVIVG01031320001, GSVIVG01031322001, GSVIVG01031333001, GSVIVG01031340001, GSVIVG01031341001, GSVIVG01031342001, GSVIVG01031349001, GSVIVG01031351001, GSVIVG01031353001, GSVIVG01031358001,
GSVIVG01031360001, GSVIVG01031362001, GSVIVG01031365001, GSVIVG01031368001, GSVIVG01031371001, GSVIVG01031373001, GSVIVG01031377001, GSVIVG01031378001, GSVIVG01031382001, GSVIVG01031385001, GSVIVG01031386001, GSVIVG01031390001, GSVIVG01031392001, GSVIVG01031393001, GSVIVG01031400001, GSVIVG01031401001, GSVIVG01031402001, GSVIVG01031405001, GSVIVG01031411001, GSVIVG01031413001, GSVIVG01031416001, GSVIVG01031422001, GSVIVG01031432001, GSVIVG01031436001, GSVIVG01031441001,
GSVIVG01031443001, GSVIVG01031445001, GSVIVG01031446001, GSVIVG01031449001, GSVIVG01031451001, GSVIVG01031454001, GSVIVG01031456001, GSVIVG01031460001, GSVIVG01031461001, GSVIVG01031462001, GSVIVG01031470001, GSVIVG01031471001, GSVIVG01031472001, GSVIVG01031484001, GSVIVG01031485001, GSVIVG01031488001, GSVIVG01031490001, GSVIVG01031492001, GSVIVG01031496001, GSVIVG01031499001, GSVIVG01031505001, GSVIVG01031507001, GSVIVG01031508001, GSVIVG01031515001, GSVIVG01031516001,
GSVIVG01031517001, GSVIVG01031523001, GSVIVG01031524001, GSVIVG01031529001, GSVIVG01031536001, GSVIVG01031538001, GSVIVG01031546001, GSVIVG01031547001, GSVIVG01031549001, GSVIVG01031551001, GSVIVG01031567001, GSVIVG01031568001, GSVIVG01031569001, GSVIVG01031570001, GSVIVG01031576001, GSVIVG01031579001, GSVIVG01031580001, GSVIVG01031581001, GSVIVG01031582001, GSVIVG01031583001, GSVIVG01031589001, GSVIVG01031593001, GSVIVG01031600001, GSVIVG01031601001, GSVIVG01031602001,
GSVIVG01031611001, GSVIVG01031612001, GSVIVG01031613001, GSVIVG01031619001, GSVIVG01031620001, GSVIVG01031626001, GSVIVG01031627001, GSVIVG01031635001, GSVIVG01031640001, GSVIVG01031642001, GSVIVG01031646001, GSVIVG01031656001, GSVIVG01031657001, GSVIVG01031658001, GSVIVG01031660001, GSVIVG01031664001, GSVIVG01031667001, GSVIVG01031670001, GSVIVG01031671001, GSVIVG01031673001, GSVIVG01031674001, GSVIVG01031676001, GSVIVG01031686001, GSVIVG01031688001, GSVIVG01031690001,
GSVIVG01031691001, GSVIVG01031692001, GSVIVG01031694001, GSVIVG01031698001, GSVIVG01031699001, GSVIVG01031711001, GSVIVG01031712001, GSVIVG01031718001, GSVIVG01031721001, GSVIVG01031723001, GSVIVG01031725001, GSVIVG01031732001, GSVIVG01031733001, GSVIVG01031736001, GSVIVG01031737001, GSVIVG01031738001, GSVIVG01031740001, GSVIVG01031743001, GSVIVG01031744001, GSVIVG01031746001, GSVIVG01031747001, GSVIVG01031749001, GSVIVG01031750001, GSVIVG01031758001, GSVIVG01031759001,
GSVIVG01031762001, GSVIVG01031764001, GSVIVG01031766001, GSVIVG01031774001, GSVIVG01031775001, GSVIVG01031781001, GSVIVG01031783001, GSVIVG01031784001, GSVIVG01031785001, GSVIVG01031788001, GSVIVG01031789001, GSVIVG01031802001, GSVIVG01031804001, GSVIVG01031805001, GSVIVG01031806001, GSVIVG01031808001, GSVIVG01031809001, GSVIVG01031810001, GSVIVG01031822001, GSVIVG01031823001, GSVIVG01031827001, GSVIVG01031834001, GSVIVG01031836001, GSVIVG01031840001, GSVIVG01031843001,
GSVIVG01031845001, GSVIVG01031846001, GSVIVG01031847001, GSVIVG01031853001, GSVIVG01031860001, GSVIVG01031862001, GSVIVG01031868001, GSVIVG01031869001, GSVIVG01031872001, GSVIVG01031878001, GSVIVG01031879001, GSVIVG01031884001, GSVIVG01031887001, GSVIVG01031888001, GSVIVG01031890001, GSVIVG01031895001, GSVIVG01031896001, GSVIVG01031898001, GSVIVG01031899001, GSVIVG01031901001, GSVIVG01031902001, GSVIVG01031905001, GSVIVG01031907001, GSVIVG01031908001, GSVIVG01031912001,
GSVIVG01031916001, GSVIVG01031921001, GSVIVG01031928001, GSVIVG01031930001, GSVIVG01031931001, GSVIVG01031935001, GSVIVG01031936001, GSVIVG01031937001, GSVIVG01031958001, GSVIVG01031961001, GSVIVG01031962001, GSVIVG01031963001, GSVIVG01031964001, GSVIVG01031968001, GSVIVG01031972001, GSVIVG01031976001, GSVIVG01031980001, GSVIVG01031982001, GSVIVG01031990001, GSVIVG01031991001, GSVIVG01032000001, GSVIVG01032005001, GSVIVG01032006001, GSVIVG01032007001, GSVIVG01032009001,
GSVIVG01032016001, GSVIVG01032018001, GSVIVG01032024001, GSVIVG01032025001, GSVIVG01032027001, GSVIVG01032029001, GSVIVG01032030001, GSVIVG01032038001, GSVIVG01032041001, GSVIVG01032043001, GSVIVG01032044001, GSVIVG01032046001, GSVIVG01032054001, GSVIVG01032057001, GSVIVG01032063001, GSVIVG01032065001, GSVIVG01032071001, GSVIVG01032075001, GSVIVG01032076001, GSVIVG01032078001, GSVIVG01032081001, GSVIVG01032082001, GSVIVG01032083001, GSVIVG01032085001, GSVIVG01032088001,
GSVIVG01032093001, GSVIVG01032096001, GSVIVG01032097001, GSVIVG01032100001, GSVIVG01032101001, GSVIVG01032114001, GSVIVG01032119001, GSVIVG01032120001, GSVIVG01032128001, GSVIVG01032131001, GSVIVG01032132001, GSVIVG01032134001, GSVIVG01032146001, GSVIVG01032154001, GSVIVG01032164001, GSVIVG01032167001, GSVIVG01032171001, GSVIVG01032178001, GSVIVG01032180001, GSVIVG01032184001, GSVIVG01032197001, GSVIVG01032201001, GSVIVG01032204001, GSVIVG01032218001, GSVIVG01032222001,
GSVIVG01032233001, GSVIVG01032236001, GSVIVG01032247001, GSVIVG01032250001, GSVIVG01032251001, GSVIVG01032256001, GSVIVG01032261001, GSVIVG01032264001, GSVIVG01032269001, GSVIVG01032270001, GSVIVG01032274001, GSVIVG01032275001, GSVIVG01032276001, GSVIVG01032285001, GSVIVG01032295001, GSVIVG01032299001, GSVIVG01032300001, GSVIVG01032312001, GSVIVG01032322001, GSVIVG01032341001, GSVIVG01032342001, GSVIVG01032343001, GSVIVG01032360001, GSVIVG01032367001, GSVIVG01032375001,
GSVIVG01032376001, GSVIVG01032383001, GSVIVG01032384001, GSVIVG01032385001, GSVIVG01032386001, GSVIVG01032389001, GSVIVG01032390001, GSVIVG01032391001, GSVIVG01032396001, GSVIVG01032397001, GSVIVG01032399001, GSVIVG01032401001, GSVIVG01032405001, GSVIVG01032415001, GSVIVG01032428001, GSVIVG01032431001, GSVIVG01032435001, GSVIVG01032438001, GSVIVG01032442001, GSVIVG01032445001, GSVIVG01032447001, GSVIVG01032451001, GSVIVG01032452001, GSVIVG01032453001, GSVIVG01032454001,
GSVIVG01032456001, GSVIVG01032461001, GSVIVG01032473001, GSVIVG01032480001, GSVIVG01032482001, GSVIVG01032483001, GSVIVG01032492001, GSVIVG01032493001, GSVIVG01032502001, GSVIVG01032503001, GSVIVG01032509001, GSVIVG01032511001, GSVIVG01032519001, GSVIVG01032521001, GSVIVG01032523001, GSVIVG01032526001, GSVIVG01032527001, GSVIVG01032530001, GSVIVG01032531001, GSVIVG01032532001, GSVIVG01032533001, GSVIVG01032534001, GSVIVG01032536001, GSVIVG01032538001, GSVIVG01032542001,
GSVIVG01032543001, GSVIVG01032546001, GSVIVG01032548001, GSVIVG01032551001, GSVIVG01032552001, GSVIVG01032553001, GSVIVG01032554001, GSVIVG01032557001, GSVIVG01032559001, GSVIVG01032564001, GSVIVG01032570001, GSVIVG01032571001, GSVIVG01032574001, GSVIVG01032576001, GSVIVG01032577001, GSVIVG01032583001, GSVIVG01032585001, GSVIVG01032586001, GSVIVG01032588001, GSVIVG01032590001, GSVIVG01032592001, GSVIVG01032597001, GSVIVG01032600001, GSVIVG01032601001, GSVIVG01032602001,
GSVIVG01032606001, GSVIVG01032607001, GSVIVG01032608001, GSVIVG01032609001, GSVIVG01032611001, GSVIVG01032616001, GSVIVG01032618001, GSVIVG01032620001, GSVIVG01032622001, GSVIVG01032624001, GSVIVG01032626001, GSVIVG01032628001, GSVIVG01032633001, GSVIVG01032639001, GSVIVG01032641001, GSVIVG01032642001, GSVIVG01032645001, GSVIVG01032646001, GSVIVG01032647001, GSVIVG01032657001, GSVIVG01032661001, GSVIVG01032664001, GSVIVG01032665001, GSVIVG01032667001, GSVIVG01032678001,
GSVIVG01032681001, GSVIVG01032688001, GSVIVG01032689001, GSVIVG01032694001, GSVIVG01032696001, GSVIVG01032699001, GSVIVG01032701001, GSVIVG01032703001, GSVIVG01032704001, GSVIVG01032705001, GSVIVG01032706001, GSVIVG01032709001, GSVIVG01032712001, GSVIVG01032714001, GSVIVG01032715001, GSVIVG01032716001, GSVIVG01032719001, GSVIVG01032720001, GSVIVG01032722001, GSVIVG01032725001, GSVIVG01032727001, GSVIVG01032734001, GSVIVG01032735001, GSVIVG01032740001, GSVIVG01032741001,
GSVIVG01032748001, GSVIVG01032752001, GSVIVG01032753001, GSVIVG01032756001, GSVIVG01032757001, GSVIVG01032762001, GSVIVG01032764001, GSVIVG01032765001, GSVIVG01032766001, GSVIVG01032777001, GSVIVG01032782001, GSVIVG01032784001, GSVIVG01032785001, GSVIVG01032790001, GSVIVG01032791001, GSVIVG01032792001, GSVIVG01032793001, GSVIVG01032798001, GSVIVG01032799001, GSVIVG01032800001, GSVIVG01032801001, GSVIVG01032803001, GSVIVG01032805001, GSVIVG01032809001, GSVIVG01032811001,
GSVIVG01032812001, GSVIVG01032814001, GSVIVG01032815001, GSVIVG01032816001, GSVIVG01032817001, GSVIVG01032820001, GSVIVG01032822001, GSVIVG01032825001, GSVIVG01032830001, GSVIVG01032831001, GSVIVG01032833001, GSVIVG01032837001, GSVIVG01032841001, GSVIVG01032842001, GSVIVG01032843001, GSVIVG01032844001, GSVIVG01032845001, GSVIVG01032850001, GSVIVG01032853001, GSVIVG01032859001, GSVIVG01032860001, GSVIVG01032861001, GSVIVG01032867001, GSVIVG01032868001, GSVIVG01032872001

Regulon: GSVIVG01019049001 targets
